superpathway of guanosine nucleotides de novo biosynthesis I

Organism: Zostera marina
Source: ZmarinaCyc enzyme list, placed on PMN pathways by enzyme name (computationally predicted pathway/genome database)

Identifier: PWY-7228
Pathway class: Purine Nucleotide De Novo Biosynthesis
Sub-pathways: guanosine deoxyribonucleotides de novo biosynthesis I; guanosine ribonucleotides de novo biosynthesis
Linked pathways: IMP -> Inosine-5'-phosphate Biosynthesis
Evidence in the reference record: computational

Reaction steps:
[guanosine ribonucleotides de novo biosynthesis]
1. IMP + H2O + NAD+ <=> XMP + NADH + H+ (EC 1.1.1.205; IMP-DEHYDROG-RXN)
   enzyme: inosine 5'-monophosphate dehydrogenase, encoded by Zosma01g09620, Zosma06g29000
2. XMP + H2O + L-glutamine + ATP => 2 H+ + L-glutamate + GMP + diphosphate + AMP (EC 6.3.5.2; GMP-SYN-GLUT-RXN)
   enzyme: xanthosine-5'-phosphate:L-glutamine amido-ligase (AMP-forming), encoded by Zosma06g29210, Zosma07g01160
3. ATP + GMP <=> ADP + GDP (EC 2.7.4.8; GUANYL-KIN-RXN)
   enzyme: guanylate kinase, encoded by Zosma02g24060, Zosma03g05380
4. ATP + GDP => ADP + GTP (EC 2.7.4.6; GDPKIN-RXN)
   no enzyme is linked to this step in the database
[guanosine deoxyribonucleotides de novo biosynthesis I]
5. GDP + a reduced thioredoxin => dGDP + an oxidized thioredoxin + H2O (EC 1.17.4.1; GDPREDUCT-RXN)
   enzyme: ribonucleoside-diphosphate reductase, encoded by Zosma05g09940, Zosma05g10010, Zosma04g03450, Zosma06g08880, Zosma07g03470, Zosma07g03490
6. ATP + dGDP => ADP + dGTP (EC 2.7.4.6; DGDPKIN-RXN)
   no enzyme is linked to this step in the database

Genes (12): Zosma01g09620, Zosma06g29000, Zosma06g29210, Zosma07g01160, Zosma02g24060, Zosma03g05380, Zosma05g09940, Zosma05g10010, Zosma04g03450, Zosma06g08880, Zosma07g03470, Zosma07g03490
